TRNA-queuosine biosynthesis in Legionella adelaidensis

Class: tRNA modification. Proteins placed by automatic annotation (unreviewed entries).

Member: preQ1 synthase (EC 1.7.1.13). Genes: queF (Lade_0682, A0A0W0R4N7)
  7-aminomethyl-7-carbaguanine + 2 NADP(+) = 7-cyano-7-carbaguanine + 2 NADPH + 3 H(+) [RHEA:13409]
Member: S-adenosylmethionine:tRNA ribosyltransferase-isomerase (EC 2.4.99.17). Genes: queA (Lade_1748, A0A0W0R1P3)
  7-aminomethyl-7-carbaguanosine(34) in tRNA + S-adenosyl-L-methionine = epoxyqueuosine(34) in tRNA + adenine + L-methionine + 2 H(+) [RHEA:32155]
Member: epoxyqueuosine reductase (EC 1.17.99.6). Genes: queH (Lade_1151, A0A0W0R623)
  epoxyqueuosine(34) in tRNA + AH2 = queuosine(34) in tRNA + A + H2O [RHEA:32159]
